# Long-term potentiation - Carlito syrichta (Philippine tarsier)
KEGG pathway csyr04720
Organism: Carlito syrichta (Philippine tarsier) (Eukaryotes > Animals > Mammals > Primates)
Derived from the reference map by orthology, which does not show that the pathway is active here.
Class: Organismal Systems > Nervous system

Hippocampal long-term potentiation (LTP), a long-lasting increase in synaptic efficacy, is the molecular basis for learning and memory. Tetanic stimulation of afferents in the CA1 region of the hippocampus induces glutamate release and activation of glutamate receptors in dendritic spines. A large increase in [Ca2+]i resulting from influx through NMDA receptors leads to constitutive activation of CaM kinase II (CaM KII) . Constitutively active CaM kinase II phosphorylates AMPA receptors, resulting in potentiation of the ionic conductance of AMPA receptors. Early-phase LTP (E-LTP) expression is due, in part, to this phosphorylation of the AMPA receptor. It is hypothesized that postsynaptic Ca2+ increases generated through NMDA receptors activate several signal transduction pathways including the Erk/MAP kinase and cAMP regulatory pathways. The convergence of these pathways at the level of the CREB/CRE transcriptional pathway may increase expression of a family of genes required for late-phase LTP (L-LTP).

## Interactions and regulation (reference wiring, genes placed by orthology)
Key: -> activation, -| inhibition, => induced expression, =| repressed expression, --- binding, -+- dissociation, ..> indirect effect, -/- lost interaction, ... state change.
L-Glutamate -> GRIA2/103253254 [GRIA1]; GRIN2A/GRIN2B/GRIN2D; GRM5/103269071 [GRM1]
GRIA2/103253254 [GRIA1] ..> GRIN2A/GRIN2B/GRIN2D
GRIN2A/GRIN2B/GRIN2D is linked to CALML4 group (CALML4, CALML6, 103250483 [CALM], 103252808 [CALM], 103255950 [CALM], 103257967 [CALM], 103261438 [CALM], 103268605 [CALM]) via Calcium cation
CALML4 group is linked to CACNA1C and ITPR2/ITPR3/103256992 [ITPR1] via Calcium cation
CALML4 group -> PPP3CA group (PPP3CA, PPP3CC, PPP3CB, PPP3R2, PPP3R1); ADCY8; CAMK2B group (CAMK2B, CAMK2A, CAMK2G, CAMK2D); HRAS/KRAS/NRAS; CAMK4/103253937 [CAMK4]
ADCY8 is linked to PRKACB/PRKACA and RAPGEF3 via 3',5'-Cyclic AMP
RAPGEF3 -> RAP1A group (RAP1A, 103250369 [RAP1B], 103253054 [RAP1B], 103253055 [RAP1B], 103268438 [RAP1B])
RAP1A group -> BRAF/RAF1/ARAF
BRAF/RAF1/ARAF -> MAP2K1/103251709 [MAP2K2]
MAP2K1/103251709 [MAP2K2] -> MAPK1/MAPK3
MAPK1/MAPK3 -> RPS6KA2 group (RPS6KA2, RPS6KA3, RPS6KA6, RPS6KA1)
RPS6KA2 group -> ATF4 (phosphorylation)
PRKACB/PRKACA -> RAP1A group; MAPK1/MAPK3
PRKACB/PRKACA -> GRIA2/103253254 [GRIA1] (phosphorylation)
CAMK2B group -> GRM5/103269071 [GRM1]
CAMK2B group -> GRIA2/103253254 [GRIA1] (phosphorylation)
CAMK2B group ..> MAPK1/MAPK3
GRM5/103269071 [GRM1] -> 103258399 [GNAQ]
103258399 [GNAQ] -> PLCB1 group (PLCB1, PLCB4, PLCB2, PLCB3)
PLCB1 group is linked to PRKCA/PRKCB/PRKCG via Diacylglycerol
PLCB1 group is linked to ITPR2/ITPR3/103256992 [ITPR1] via D-myo-Inositol 1,4,5-trisphosphate
PRKCA/PRKCB/PRKCG ..> GRIN2A/GRIN2B/GRIN2D
HRAS/KRAS/NRAS -> BRAF/RAF1/ARAF
CAMK4/103253937 [CAMK4] -> EP300/CREBBP (phosphorylation)
EP300/CREBBP --- ATF4
PPP1CA group (PPP1CA, PPP1CB, PPP1CC, 103252205 [PPP1C]) -| CAMK2B group

## Genes
103250483: calmodulin-like isoform X3 [K02183]
103252808: calmodulin isoform X1 [K02183]
103255950: calmodulin-like [K02183]
103257967: calmodulin-like [K02183]
103261438: calmodulin-like [K02183]
CALML4 (103264241): LOW QUALITY PROTEIN: calmodulin-like protein 4 [K02183]
103268605: calmodulin isoform X3 [K02183]
CALML6 (103274844): calmodulin-like protein 6 [K02183]
PRKCA (103269994): protein kinase C alpha type [K02677; EC 2.7.11.13]
HRAS (103250130): GTPase HRas isoform X1 [K02833]
PRKACB (103253311): cAMP-dependent protein kinase catalytic subunit beta isoform X2 [K04345; EC 2.7.11.11]
PRKACA (103266092): cAMP-dependent protein kinase catalytic subunit alpha [K04345; EC 2.7.11.11]
PPP3CA (103263669): serine/threonine-protein phosphatase 2B catalytic subunit alpha isoform isoform X1 [K04348; EC 3.1.3.16]
PPP3CC (103265906): serine/threonine-protein phosphatase 2B catalytic subunit gamma isoform isoform X1 [K04348; EC 3.1.3.16]
PPP3CB (103266637): serine/threonine-protein phosphatase 2B catalytic subunit beta isoform isoform X1 [K04348; EC 3.1.3.16]
RAP1A (103271454): Ras-related protein Rap-1A [K04353]
BRAF (103271179): serine/threonine-protein kinase B-raf [K04365; EC 2.7.11.1]
RAF1 (103263745): RAF proto-oncogene serine/threonine-protein kinase isoform X3 [K04366; EC 2.7.11.1]
MAP2K1 (103277453): dual specificity mitogen-activated protein kinase kinase 1 [K04368; EC 2.7.12.2]
103251709: dual specificity mitogen-activated protein kinase kinase 2 [K04369; EC 2.7.12.2]
MAPK1 (103265435): mitogen-activated protein kinase 1 isoform X1 [K04371; EC 2.7.11.24]
MAPK3 (103274188): mitogen-activated protein kinase 3 [K04371; EC 2.7.11.24]
RPS6KA2 (103260173): ribosomal protein S6 kinase alpha-2 [K04373; EC 2.7.11.1]
RPS6KA3 (103265703): ribosomal protein S6 kinase alpha-3 isoform X1 [K04373; EC 2.7.11.1]
RPS6KA6 (103275091): ribosomal protein S6 kinase alpha-6 isoform X1 [K04373; EC 2.7.11.1]
RPS6KA1 (103275641): ribosomal protein S6 kinase alpha-1 isoform X2 [K04373; EC 2.7.11.1]
ATF4 (103267309): cyclic AMP-dependent transcription factor ATF-4 isoform X2 [K04374]
EP300 (103271980): histone acetyltransferase p300 [K04498; EC 2.3.1.48]
CREBBP (103273679): CREB-binding protein isoform X1 [K04498; EC 2.3.1.48]
CAMK2B (103259587): calcium/calmodulin-dependent protein kinase type II subunit beta [K04515; EC 2.7.11.17]
CAMK2A (103263365): calcium/calmodulin-dependent protein kinase type II subunit alpha isoform X2 [K04515; EC 2.7.11.17]
CAMK2G (103271500): calcium/calmodulin-dependent protein kinase type II subunit gamma [K04515; EC 2.7.11.17]
CAMK2D (103274919): calcium/calmodulin-dependent protein kinase type II subunit delta isoform X1 [K04515; EC 2.7.11.17]
103269071: metabotropic glutamate receptor 1 [K04603]
GRM5 (103268803): metabotropic glutamate receptor 5 [K04604]
103258399: guanine nucleotide-binding protein G(q) subunit alpha [K04634]
CACNA1C (103259018): voltage-dependent L-type calcium channel subunit alpha-1C [K04850]
103256992: inositol 1,4,5-triphosphate receptor type 1 [K04958]
ITPR2 (103261167): inositol 1,4,5-trisphosphate receptor type 2 [K04959]
ITPR3 (103269243): inositol 1,4,5-trisphosphate receptor type 3 [K04960]
103253254: glutamate receptor 1 [K05197]
GRIA2 (103274889): glutamate receptor 2 isoform X3 [K05198]
GRIN2A (103257121): glutamate receptor ionotropic, NMDA 2A [K05209]
GRIN2B (103261079): glutamate receptor ionotropic, NMDA 2B [K05210]
GRIN2D (103259199): glutamate receptor ionotropic, NMDA 2D [K05212]
PLCB1 (103257479): 1-phosphatidylinositol 4,5-bisphosphate phosphodiesterase beta-1 isoform X1 [K05858; EC 3.1.4.11]
PLCB4 (103261218): 1-phosphatidylinositol 4,5-bisphosphate phosphodiesterase beta-4 isoform X1 [K05858; EC 3.1.4.11]
PLCB2 (103272341): 1-phosphatidylinositol 4,5-bisphosphate phosphodiesterase beta-2 [K05858; EC 3.1.4.11]
PLCB3 (103275147): 1-phosphatidylinositol 4,5-bisphosphate phosphodiesterase beta-3 [K05858; EC 3.1.4.11]
103253937: calcium/calmodulin-dependent protein kinase type IV [K05869; EC 2.7.11.17]
CAMK4 (103264715): calcium/calmodulin-dependent protein kinase type IV [K05869; EC 2.7.11.17]
PPP3R2 (103255431): calcineurin subunit B type 2 [K06268]
PPP3R1 (110595246): calcineurin subunit B type 1 [K06268]
PPP1CA (103250671): serine/threonine-protein phosphatase PP1-alpha catalytic subunit [K06269; EC 3.1.3.16]
PPP1CB (103251817): serine/threonine-protein phosphatase PP1-beta catalytic subunit [K06269; EC 3.1.3.16]
103252205: serine/threonine-protein phosphatase PP1-beta [K06269; EC 3.1.3.16]
PPP1CC (103262486): serine/threonine-protein phosphatase PP1-gamma catalytic subunit isoform X1 [K06269; EC 3.1.3.16]
KRAS (103263630): GTPase KRas isoform X2 [K07827]
NRAS (103259236): GTPase NRas [K07828]
103250369: ras-related protein Rap-1b isoform X1 [K07836]
103253054: ras-related protein Rap-1b isoform X1 [K07836]
103253055: ras-related protein Rap-1b isoform X1 [K07836]
103268438: ras-related protein Rap-1b-like protein [K07836]
RAPGEF3 (103255783): Rap guanine nucleotide exchange factor 3 [K08014]
ADCY8 (103267869): adenylate cyclase type 8 [K08048; EC 4.6.1.1]
ARAF (103270865): serine/threonine-protein kinase A-Raf isoform X1 [K08845; EC 2.7.11.1]
PRKCB (103251444): protein kinase C beta type isoform X1 [K19662; EC 2.7.11.13]
PRKCG (103276479): protein kinase C gamma type [K19663; EC 2.7.11.13]
